MapMan bin: Cell cycle organisation > mitosis and meiosis > metaphase to anaphase transition > Anaphase-Promoting Complex/Cyclosome (APC/C)-dependent ubiquitination > APC/C E3 ubiquitin protein ligase complex > catalytic core subcomplex > component APC11
Species: Triticum aestivum
Database: MapMan bin assignment (PLAZA 5.0)
Identifier: 13.3.3.1.1.3.3
Parent bin: Cell cycle organisation > mitosis and meiosis > metaphase to anaphase transition > Anaphase-Promoting Complex/Cyclosome (APC/C)-dependent ubiquitination > APC/C E3 ubiquitin protein ligase complex > catalytic core subcomplex

Genes assigned to this bin (5):
- LOC123085644 (anaphase-promoting complex subunit 11)
- LOC123097703 (anaphase-promoting complex subunit 11)
- LOC123105659 (anaphase-promoting complex subunit 11)
- LOC123113977 (anaphase-promoting complex subunit 11)
- LOC123123477 (anaphase-promoting complex subunit 11)
